A KEGG organism pathway
Organism: Sporothrix schenckii (Eukaryotes > Fungi > Ascomycetes > Sordariomycetes)
Derived from the reference map by orthology, which does not show that the pathway is active here.

## Reactions
L-Aspartate => 4-Phospho-L-aspartate. ATP + L-Aspartate <=> ADP + 4-Phospho-L-aspartate (R00480, EC 2.7.2.4). Catalysed by aspartate kinase: SPSK_05071.
Sulfate => Adenylyl sulfate. ATP + Sulfate <=> Diphosphate + Adenylyl sulfate (R00529, EC 2.7.7.4). Catalysed by sulfate adenylyltransferase: SPSK_06164.
Pyruvate + L-Aspartate 4-semialdehyde => (2S,4S)-4-Hydroxy-2,3,4,5-tetrahydrodipicolinate. L-Aspartate 4-semialdehyde + Pyruvate <=> (2S,4S)-4-Hydroxy-2,3,4,5-tetrahydrodipicolinate + H2O (R10147, EC 4.3.3.7). Catalysed by 4-hydroxy-tetrahydrodipicolinate synthase: SPSK_03521.

## Other genes on the map
SPSK_01158: aspartate-semialdehyde dehydrogenase [K00133; EC 1.2.1.11]

The pathway described above: Monobactam biosynthesis - Sporothrix schenckii
KEGG pathway ssck00261
Class: Metabolism > Biosynthesis of other secondary metabolites
